Organism: Camelus dromedarius. Proteins placed by automatic annotation (unreviewed entries).

Member: trimethyllysine dioxygenase (EC 1.14.11.8). Genes: Cadr_000002424 (A0A5N4C484)
  N(6),N(6),N(6)-trimethyl-L-lysine + 2-oxoglutarate + O2 = (3S)-3-hydroxy-N(6),N(6),N(6)-trimethyl-L-lysine + succinate + CO2 [RHEA:14181]

Pathway: carnitine biosynthesis (amine and polyamine biosynthesis) in Camelus dromedarius.
